A KEGG organism pathway
Organism: Pseudomonas citronellolis (Prokaryotes > Bacteria > other Gammaproteobacteria > Pseudomonas)
Projected from a reference pathway through KEGG orthologs, so not all of it need apply to this organism.

Reactions
  L-Glutamate => L-Glutamyl 5-phosphate. ATP + L-Glutamate <=> ADP + L-Glutamyl 5-phosphate (R00239, EC 2.7.2.11). Catalysed by glutamate 5-kinase: proB (PcP3B5_10300).
  L-Glutamyl 5-phosphate => L-Glutamate 5-semialdehyde. L-Glutamate 5-semialdehyde + Orthophosphate + NADP+ <=> L-Glutamyl 5-phosphate + NADPH + H+ (R03313, EC 1.2.1.41). Catalysed by glutamate-5-semialdehyde dehydrogenase: proA_1 (PcP3B5_08790).

The pathway described above: Carbapenem biosynthesis - Pseudomonas citronellolis
KEGG pathway pcq00332
Class: Metabolism > Biosynthesis of other secondary metabolites

Carbapenems are broad-spectrum beta-lactam antibiotics, which are often considered as the antibiotics of last resort. A naturally occurring carbapenem, thienamycin, was first discovered in Streptomyces cattleya. This diagram shows how a simple carbapenem, carbapenem-3-carboxylate, is synthesized from malonyl-CoA and pyrroline-5-carboxylate. For structurally complex carbapenems, such as thienamycin, olivanic acid, epi-thienamycin and carbapenems of the OA-6129 group, uncertainty remains about the mechanism and timing for the inversion of the C-5 carbapenam bridgehead, the desaturation of the C-2/C-3 bond and the attachment of the C-2 and C-6 side chains.
